EMBL GEMs Actinopolyspora halophila DSM 43834: Cell Envelope Biosynthesis
Organism: Actinopolyspora halophila DSM 43834
82 reactions and 45 genes.
The model file names no subsystems; reactions are grouped by the subsystem or pathway that their identifiers have in BiGG, VMH, KEGG or MetaCyc, so a group may be only a fragment of its pathway.

1. 3-oxoacyl-[acyl-carrier-protein] reductase (n-C4:0) (3OAR40), EC 1.1.1.100
   Acetoacetyl-ACP + H+ + NADPH ⇌ (3R)-3-Hydroxyacyl-[acyl-carrier protein] + NADP+  (cytosol)
   Genes: WP_017973233.1 or WP_017974237.1 or WP_017974765.1 or WP_017975372.1 or WP_026152294.1

2. 3-hydroxyacyl-[acyl-carrier-protein] dehydratase (n-C4:0) (3HAD40), EC 4.2.1.58
   (3R)-3-Hydroxyacyl-[acyl-carrier protein] → But-2-enoyl-[acyl-carrier protein] + H2O  (cytosol)

3. Enoyl-[acyl-carrier-protein] reductase (NADPH) (n-C4:0) (EAR40y), EC 2.3.1.86
   But-2-enoyl-[acyl-carrier protein] + H+ + NADPH → Butyryl-ACP (n-C4:0ACP) + NADP+  (cytosol)

4. 3-oxoacyl-[acyl-carrier-protein] synthase (n-C6:0) (3OAS60), EC 2.3.1.86
   Butyryl-ACP (n-C4:0ACP) + H+ + Malonyl-[acyl-carrier protein] → 3-Oxohexanoyl-[acyl-carrier protein] + Acyl carrier protein + CO2  (cytosol)
   Genes: WP_017975198.1 or WP_026152060.1

5. 3-oxoacyl-[acyl-carrier-protein] reductase (n-C6:0) (3OAR60), EC 2.3.1.86
   3-Oxohexanoyl-[acyl-carrier protein] + H+ + NADPH ⇌ (R)-3-Hydroxyhexanoyl-[acyl-carrier protein] + NADP+  (cytosol)
   Genes: WP_017973233.1 or WP_017974237.1 or WP_017974765.1 or WP_017975372.1 or WP_026152294.1

6. Acyl-[acyl-carrier-protein] synthetase  (n-C16:0) (AACPS3), EC 6.2.1.20
   Acyl carrier protein + ATP + Hexadecanoate (n-C16:0) → AMP + Palmitoyl-ACP (n-C16:0ACP) + Diphosphate  (cytosol)

7. 3-oxoacyl-[acyl-carrier-protein] synthase (n-C18:0) (3OAS180), EC 2.3.1.41
   H+ + Malonyl-[acyl-carrier protein] + Palmitoyl-ACP (n-C16:0ACP) → 3-Oxooctadecanoyl-[acyl-carrier protein] + Acyl carrier protein + CO2  (cytosol)
   Genes: WP_017975198.1 or WP_026152060.1

8. 3-oxoacyl-[acyl-carrier-protein] reductase (n-C18:0) (3OAR180), EC 1.1.1.100
   3-Oxooctadecanoyl-[acyl-carrier protein] + H+ + NADPH ⇌ (R)-3-Hydroxyoctadecanoyl-[acyl-carrier protein] + NADP+  (cytosol)
   Genes: WP_017973233.1 or WP_017974237.1 or WP_017974765.1 or WP_017975372.1 or WP_026152294.1

9. 3-hydroxyacyl-[acyl-carrier-protein] dehydratase (n-C18:0) (3HAD180), EC 4.2.1.61
   (R)-3-Hydroxyoctadecanoyl-[acyl-carrier protein] → H2O + Trans-octadec-2-enoyl-[acyl-carrier protein]  (cytosol)

10. Enoyl-[acyl-carrier-protein] reductase (NADPH) (n-C18:0) (EAR180y), EC 1.3.1.10
   H+ + NADPH + Trans-octadec-2-enoyl-[acyl-carrier protein] → NADP+ + Octadecanoyl-ACP (n-C18:0ACP)  (cytosol)

11. Acyl-[acyl-carrier-protein] synthetase  (n-C16:1) (AACPS4)
   Acyl carrier protein + ATP + Hexadecenoate (n-C16:1) → AMP + Cis-hexadec-9-enoyl-[acyl-carrier protein] (n-C16:1) + Diphosphate  (cytosol)

12. 3-oxoacyl-[acyl-carrier-protein] synthase (n-C18:1) (3OAS181), EC 2.3.1.179
   H+ + Cis-hexadec-9-enoyl-[acyl-carrier protein] (n-C16:1) + Malonyl-[acyl-carrier protein] → 3-oxo-cis-vacc-11-enoyl-[acyl-carrier protein] + Acyl carrier protein + CO2  (cytosol)
   Genes: WP_017975198.1 or WP_026152060.1

13. 3-oxoacyl-[acyl-carrier-protein] reductase (n-C18:1) (3OAR181), EC 1.1.1.100
   3-oxo-cis-vacc-11-enoyl-[acyl-carrier protein] + H+ + NADPH → (R)-3-hydroxy-cis-vacc-11-enoyl-[acyl-carrier protein] + NADP+  (cytosol)
   Genes: WP_017973233.1 or WP_017974237.1 or WP_017974765.1 or WP_017975372.1 or WP_026152294.1

14. 3-hydroxyacyl-[acyl-carrier-protein] dehydratase (n-C18:1) (3HAD181), EC 4.2.1.61
   (R)-3-hydroxy-cis-vacc-11-enoyl-[acyl-carrier protein] → H2O + Trans-3-cis-11-vacceoyl-[acyl-carrier protein]  (cytosol)

15. Enoyl-[acyl-carrier-protein] reductase (NADH) (n-C18:1) (EAR181x), EC 1.3.1.9
   H+ + NADH + Trans-3-cis-11-vacceoyl-[acyl-carrier protein] → NAD+ + Cis-octadec-11-enoyl-[acyl-carrier protein] (n-C18:1)  (cytosol)

16. Acyl-[acyl-carrier-protein] synthetase  (n-C18:0) (AACPS6), EC 6.2.1.20
   Acyl carrier protein + ATP + Octadecanoate (n-C18:0) → AMP + Octadecanoyl-ACP (n-C18:0ACP) + Diphosphate  (cytosol)

17. Acyl-[acyl-carrier-protein] synthetase  (n-C12:0) (AACPS7), EC 6.2.1.
   Acyl carrier protein + ATP + Dodecanoate (n-C12:0) → AMP + Dodecanoyl-ACP (n-C12:0ACP) + Diphosphate  (cytosol)

18. 3-oxoacyl-[acyl-carrier-protein] synthase (n-C14:0) (3OAS140), EC 2.3.1.86
   Dodecanoyl-ACP (n-C12:0ACP) + H+ + Malonyl-[acyl-carrier protein] → 3-Oxotetradecanoyl-[acyl-carrier protein] + Acyl carrier protein + CO2  (cytosol)
   Genes: WP_017975198.1 or WP_026152060.1

19. 3-oxoacyl-[acyl-carrier-protein] reductase (n-C14:0) (3OAR140), EC 2.3.1.86
   3-Oxotetradecanoyl-[acyl-carrier protein] + H+ + NADPH ⇌ (R)-3-Hydroxytetradecanoyl-[acyl-carrier protein] + NADP+  (cytosol)
   Genes: WP_017973233.1 or WP_017974237.1 or WP_017974765.1 or WP_017975372.1 or WP_026152294.1

20. Acyl-[acyl-carrier-protein] synthetase  (n-C10:0) (AACPS8), EC 6.2.1.20
   Acyl carrier protein + ATP + Decanoate (n-C10:0) → AMP + Decanoyl-ACP (n-C10:0ACP) + Diphosphate  (cytosol)

21. 3-oxoacyl-[acyl-carrier-protein] synthase (n-C12:0) (3OAS120), EC 2.3.1.86
   Decanoyl-ACP (n-C10:0ACP) + H+ + Malonyl-[acyl-carrier protein] → 3-Oxododecanoyl-[acyl-carrier protein] + Acyl carrier protein + CO2  (cytosol)
   Genes: WP_017975198.1 or WP_026152060.1

22. 3-oxoacyl-[acyl-carrier-protein] reductase (n-C12:0) (3OAR120), EC 2.3.1.86
   3-Oxododecanoyl-[acyl-carrier protein] + H+ + NADPH ⇌ (R)-3-Hydroxydodecanoyl-[acyl-carrier protein] + NADP+  (cytosol)
   Genes: WP_017973233.1 or WP_017974237.1 or WP_017974765.1 or WP_017975372.1 or WP_026152294.1

23. Acyl-[acyl-carrier-protein] synthetase  (n-C8:0) (AACPS9), EC 6.2.1.
   Acyl carrier protein + ATP + Octanoate (n-C8:0) → AMP + Octanoyl-ACP (n-C8:0ACP) + Diphosphate  (cytosol)

24. 3-oxoacyl-[acyl-carrier-protein] synthase (n-C10:0) (3OAS100), EC 2.3.1.86
   H+ + Malonyl-[acyl-carrier protein] + Octanoyl-ACP (n-C8:0ACP) → 3-Oxodecanoyl-[acyl-carrier protein] + Acyl carrier protein + CO2  (cytosol)
   Genes: WP_017975198.1 or WP_026152060.1

25. 3-oxoacyl-[acyl-carrier-protein] reductase (n-C10:0) (3OAR100), EC 2.3.1.86
   3-Oxodecanoyl-[acyl-carrier protein] + H+ + NADPH ⇌ (R)-3-Hydroxydecanoyl-[acyl-carrier protein] + NADP+  (cytosol)
   Genes: WP_017973233.1 or WP_017974237.1 or WP_017974765.1 or WP_017975372.1 or WP_026152294.1

26. 3-oxoacyl-[acyl-carrier-protein] synthase (n-C16:1) (3OAS161), EC 2.3.1.41
   H+ + Malonyl-[acyl-carrier protein] + Cis-tetradec-7-enoyl-[acyl-carrier protein] (n-C14:1) → 3-oxo-cis-palm-9-eoyl-[acyl-carrier protein] + Acyl carrier protein + CO2  (cytosol)
   Genes: WP_026152060.1

27. 3-oxoacyl-[acyl-carrier-protein] reductase (n-C16:1) (3OAR161), EC 1.1.1.100
   3-oxo-cis-palm-9-eoyl-[acyl-carrier protein] + H+ + NADPH → (R)-3-hydroxy-cis-palm-9-eoyl-[acyl-carrier protein] + NADP+  (cytosol)
   Genes: WP_017973233.1 or WP_017974237.1 or WP_017974765.1 or WP_017975372.1 or WP_026152294.1

28. 3-hydroxyacyl-[acyl-carrier-protein] dehydratase (n-C16:1) (3HAD161), EC 4.2.1.61
   (R)-3-hydroxy-cis-palm-9-eoyl-[acyl-carrier protein] → H2O + Trans-3-cis-9-palmitoleoyl-[acyl-carrier protein]  (cytosol)

29. Enoyl-[acyl-carrier-protein] reductase (NADH) (n-C16:1) (EAR161x), EC 1.3.1.9
   H+ + NADH + Trans-3-cis-9-palmitoleoyl-[acyl-carrier protein] → Cis-hexadec-9-enoyl-[acyl-carrier protein] (n-C16:1) + NAD+  (cytosol)

30. D-alanine-D-alanine ligase (reversible) (ALAALAr), EC 6.3.2.4
   2 D-Alanine + ATP ⇌ ADP + D-Alanyl-D-alanine + H+ + Phosphate  (cytosol)
   Genes: WP_017973990.1 or WP_026151930.1

31. UDP-N-acetylmuramoyl-L-alanyl-D-glutamyl-meso-2,6-diaminopimeloyl-D-alanyl-D-alanine synthetase (UGMDDS), EC 6.3.2.10
   D-Alanyl-D-alanine + ATP + UDP-N-acetylmuramoyl-L-alanyl-D-gamma-glutamyl-meso-2,6-diaminopimelate → ADP + H+ + Phosphate + UDP-N-acetylmuramoyl-L-alanyl-D-glutamyl-meso-2,6-diaminopimeloyl-D-alanyl-D-alanine  (cytosol)
   Genes: WP_017974149.1

32. Phospho-N-acetylmuramoyl-pentapeptide-transferase (meso-2,6-diaminopimelate) (PAPPT3), EC 2.7.8.13
   Undecaprenyl phosphate + UDP-N-acetylmuramoyl-L-alanyl-D-glutamyl-meso-2,6-diaminopimeloyl-D-alanyl-D-alanine → Undecaprenyl-diphospho-N-acetylmuramoyl-L-alanyl-D-glutamyl-meso-2,6-diaminopimeloyl-D-alanyl-D-alanine + UMP  (cytosol)
   Genes: WP_017974150.1

33. UDP-N-acetylglucosamine-N-acetylmuramyl-(pentapeptide)pyrophosphoryl-undecaprenol N-acetylglucosamine transferase (UAGPT3), EC 2.4.1.227
   UDP-N-acetyl-D-glucosamine + Undecaprenyl-diphospho-N-acetylmuramoyl-L-alanyl-D-glutamyl-meso-2,6-diaminopimeloyl-D-alanyl-D-alanine → H+ + Undecaprenyl-diphospho-N-acetylmuramoyl-(N-acetylglucosamine)-L-ala-D-glu-meso-2,6-diaminopimeloyl-D-ala-D-ala + UDP  (cytosol)
   Genes: WP_017974153.1 or WP_017974676.1

34. Fatty-acid-CoA ligase (decanoate transport via vectoral Co-A coupling) (FACOAL100t2pp)
   ATP [cytosol] + CoA [cytosol] + Decanoate (n-C10:0) [periplasm] + H+ [periplasm] → AMP [cytosol] + Decanoyl-CoA (n-C10:0CoA) [cytosol] + H+ [cytosol] + Diphosphate [cytosol]
   Genes: WP_017973115.1 or WP_017973178.1 or WP_017973689.1 or WP_017974434.1 or WP_017975567.1

35. Fatty-acid-CoA thioesterase (decanoate) (FACOAE100), EC 3.1.2.2
   Decanoyl-CoA (n-C10:0CoA) + H2O → CoA + Decanoate (n-C10:0) + H+  (cytosol)
   Genes: WP_085945786.1

36. Fatty-acid-CoA ligase (dodecanoate transport via vectoral Co-A coupling) (FACOAL120t2pp)
   ATP [cytosol] + CoA [cytosol] + Dodecanoate (n-C12:0) [periplasm] + H+ [periplasm] → AMP [cytosol] + Dodecanoyl-CoA (n-C12:0CoA) [cytosol] + H+ [cytosol] + Diphosphate [cytosol]
   Genes: WP_017973115.1 or WP_017973178.1 or WP_017973689.1 or WP_017974434.1 or WP_017975567.1

37. Fatty-acid-CoA thioesterase (dodecanoate) (FACOAE120), EC 3.1.2.2
   Dodecanoyl-CoA (n-C12:0CoA) + H2O → CoA + Dodecanoate (n-C12:0) + H+  (cytosol)
   Genes: WP_085945786.1

38. Fatty-acid-CoA ligase (tetradecanoate transport via vectoral Co-A coupling) (FACOAL140t2pp)
   ATP [cytosol] + CoA [cytosol] + H+ [periplasm] + Tetradecanoate (n-C14:0) [periplasm] → AMP [cytosol] + H+ [cytosol] + Diphosphate [cytosol] + Tetradecanoyl-CoA (n-C14:0CoA) [cytosol]
   Genes: WP_017973115.1 or WP_017973178.1 or WP_017973689.1 or WP_017974434.1 or WP_017975567.1

39. Fatty-acid-CoA thioesterase (tetradecanoate) (FACOAE140), EC 3.1.2.2
   H2O + Tetradecanoyl-CoA (n-C14:0CoA) → CoA + H+ + Tetradecanoate (n-C14:0)  (cytosol)
   Genes: WP_085945786.1

40. Fatty-acid-CoA ligase (tetradecenoate transport via vectoral Co-A coupling) (FACOAL141t2pp)
   ATP [cytosol] + CoA [cytosol] + H+ [periplasm] + Tetradecenoate (n-C14:1) [periplasm] → AMP [cytosol] + H+ [cytosol] + Diphosphate [cytosol] + Tetradecenoyl-CoA (n-C14:1CoA) [cytosol]
   Genes: WP_017973115.1 or WP_017973178.1 or WP_017973689.1 or WP_017974434.1 or WP_017975567.1

41. Fatty-acid-CoA thioesterase (tetradecenoate) (FACOAE141)
   H2O + Tetradecenoyl-CoA (n-C14:1CoA) → CoA + H+ + Tetradecenoate (n-C14:1)  (cytosol)
   Genes: WP_085945786.1

42. Fatty-acid-CoA ligase (hexadecanoate transport via vectoral Co-A coupling) (FACOAL160t2pp)
   ATP [cytosol] + CoA [cytosol] + H+ [periplasm] + Hexadecanoate (n-C16:0) [periplasm] → AMP [cytosol] + H+ [cytosol] + Palmitoyl-CoA (n-C16:0CoA) [cytosol] + Diphosphate [cytosol]
   Genes: WP_017973115.1 or WP_017973178.1 or WP_017973689.1 or WP_017974434.1 or WP_017975567.1

43. Fatty-acid-CoA thioesterase (hexadecanoate) (FACOAE160), EC 3.1.2.22
   H2O + Palmitoyl-CoA (n-C16:0CoA) → CoA + H+ + Hexadecanoate (n-C16:0)  (cytosol)
   Genes: WP_085945786.1

44. Fatty-acid-CoA ligase (hexadecenoate transport via vectoral Co-A coupling) (FACOAL161t2pp)
   ATP [cytosol] + CoA [cytosol] + H+ [periplasm] + Hexadecenoate (n-C16:1) [periplasm] → AMP [cytosol] + H+ [cytosol] + Hexadecenoyl-CoA (n-C16:1CoA) [cytosol] + Diphosphate [cytosol]
   Genes: WP_017973115.1 or WP_017973178.1 or WP_017973689.1 or WP_017974434.1 or WP_017975567.1

45. Fatty-acid-CoA thioesterase (hexadecenoate) (FACOAE161)
   H2O + Hexadecenoyl-CoA (n-C16:1CoA) → CoA + H+ + Hexadecenoate (n-C16:1)  (cytosol)
   Genes: WP_085945786.1

46. Fatty-acid-CoA ligase (octadecanoate transport via vectoral Co-A coupling) (FACOAL180t2pp)
   ATP [cytosol] + CoA [cytosol] + H+ [periplasm] + Octadecanoate (n-C18:0) [periplasm] → AMP [cytosol] + H+ [cytosol] + Diphosphate [cytosol] + Stearoyl-CoA (n-C18:0CoA) [cytosol]
   Genes: WP_017973115.1 or WP_017973178.1 or WP_017973689.1 or WP_017974434.1 or WP_017975567.1

47. Fatty-acid-CoA thioesterase (octadecanoate) (FACOAE180), EC 3.1.2.2
   H2O + Stearoyl-CoA (n-C18:0CoA) → CoA + H+ + Octadecanoate (n-C18:0)  (cytosol)
   Genes: WP_085945786.1

48. Fatty-acid-CoA ligase (octadecenoate transport via vectoral Co-A coupling) (FACOAL181t2pp)
   ATP [cytosol] + CoA [cytosol] + H+ [periplasm] + Octadecenoate (n-C18:1) [periplasm] → AMP [cytosol] + H+ [cytosol] + Octadecenoyl-CoA (n-C18:1CoA) [cytosol] + Diphosphate [cytosol]
   Genes: WP_017973115.1 or WP_017973178.1 or WP_017973689.1 or WP_017974434.1 or WP_017975567.1

49. Fatty-acid-CoA thioesterase (octadecenoate) (FACOAE181)
   H2O + Octadecenoyl-CoA (n-C18:1CoA) → CoA + H+ + Octadecenoate (n-C18:1)  (cytosol)
   Genes: WP_085945786.1

50. Fatty-acid-CoA ligase (hexanoate transport via vectoral Co-A coupling) (FACOAL60t2pp)
   ATP [cytosol] + CoA [cytosol] + H+ [periplasm] + Hexanoate (n-C6:0) [periplasm] → AMP [cytosol] + H+ [cytosol] + Hexanoyl-CoA (n-C6:0CoA) [cytosol] + Diphosphate [cytosol]
   Genes: WP_017973115.1 or WP_017973178.1 or WP_017973689.1 or WP_017974434.1 or WP_017975567.1

51. Fatty-acid-CoA thioesterase (hexanoate) (FACOAE60)
   H2O + Hexanoyl-CoA (n-C6:0CoA) → CoA + H+ + Hexanoate (n-C6:0)  (cytosol)
   Genes: WP_085945786.1

52. Fatty-acid-CoA ligase (octanoate transport via vectoral Co-A coupling) (FACOAL80t2pp)
   ATP [cytosol] + CoA [cytosol] + H+ [periplasm] + Octanoate (n-C8:0) [periplasm] → AMP [cytosol] + H+ [cytosol] + Octanoyl-CoA (n-C8:0CoA) [cytosol] + Diphosphate [cytosol]
   Genes: WP_017973115.1 or WP_017973178.1 or WP_017973689.1 or WP_017974434.1 or WP_017975567.1

53. Fatty-acid-CoA thioesterase (octanoate) (FACOAE80)
   H2O + Octanoyl-CoA (n-C8:0CoA) → CoA + H+ + Octanoate (n-C8:0)  (cytosol)
   Genes: WP_085945786.1

54. Glucosamine-1-phosphate N-acetyltransferase (G1PACT), EC 2.3.1.157
   Acetyl-CoA + D-Glucosamine 1-phosphate → N-Acetyl-D-glucosamine 1-phosphate + CoA + H+  (cytosol)
   Genes: WP_017976615.1

55. UDP-N-acetylglucosamine diphosphorylase (UAGDP), EC 2.7.7.23
   N-Acetyl-D-glucosamine 1-phosphate + H+ + UTP → Diphosphate + UDP-N-acetyl-D-glucosamine  (cytosol)
   Genes: WP_017976615.1

56. UDP-N-acetylglucosamine 1-carboxyvinyltransferase (UAGCVT), EC 2.5.1.7
   Phosphoenolpyruvate + UDP-N-acetyl-D-glucosamine → Phosphate + UDP-N-acetyl-3-O-(1-carboxyvinyl)-D-glucosamine  (cytosol)
   Genes: WP_026152135.1

57. UDP-N-acetylenolpyruvoylglucosamine reductase (UAPGR), EC 1.3.1.98
   H+ + NADPH + UDP-N-acetyl-3-O-(1-carboxyvinyl)-D-glucosamine → NADP+ + UDP-N-acetylmuramate  (cytosol)
   Genes: WP_083921746.1

58. UDP-N-acetylmuramoyl-L-alanine synthetase (UAMAS), EC 6.3.2.8
   L-Alanine + ATP + UDP-N-acetylmuramate → ADP + H+ + Phosphate + UDP-N-acetylmuramoyl-L-alanine  (cytosol)
   Genes: WP_017974154.1

59. UDP-N-acetylmuramoyl-L-alanyl-D-glutamate synthetase (UAMAGS), EC 6.3.2.9
   ATP + D-Glutamate + UDP-N-acetylmuramoyl-L-alanine → ADP + H+ + Phosphate + UDP-N-acetylmuramoyl-L-alanyl-D-glutamate  (cytosol)
   Genes: WP_017974151.1

60. UDP-N-acetylmuramoyl-L-alanyl-D-glutamyl-meso-2,6-diaminopimelate synthetase (UAAGDS), EC 6.3.2.13
   Meso-2,6-Diaminoheptanedioate + ATP + UDP-N-acetylmuramoyl-L-alanyl-D-glutamate → ADP + H+ + Phosphate + UDP-N-acetylmuramoyl-L-alanyl-D-gamma-glutamyl-meso-2,6-diaminopimelate  (cytosol)
   Genes: WP_017974724.1 or WP_085945754.1

61. Alpha-D-glucose cytidylyltransferase (G1PCTYT), EC 2.7.7.33
   CTP + D-Glucose 1-phosphate + H+ ⇌ Diphosphate + CDP-glucose  (cytosol)

62. CDP glucose 4 6 dehydratase (CDPGLC46DH), EC 4.2.1.45
   CDP-glucose → H2O + CDP-4-dehydro-6-deoxy-D-glucose  (cytosol)

63. CDP 4 dehydro 6 deoxyglucose reductase (CDP4D6DGLCRx)
   H+ + NADH + CDP-4-dehydro-6-deoxy-D-glucose → H2O + NAD+ + CDP-4-dehydro-3-6-dideoxy-D-glucose  (cytosol)

64. CDP abequose synthase (CDPABEQS)
   H+ + NADH + CDP-4-dehydro-3-6-dideoxy-D-glucose → NAD+ + CDP-abequose  (cytosol)

65. Abequosyl transferase (UDCPAT)
   CDP-abequose + Undecaprenyl diphosphate galactose-rhamnose-mannose → CDP + H+ + Undecaprenyl diphosphate galactose-rhamnose-mannose-abequose  (cytosol)

66. O-antigen Acetyl-Transferase (OACT)
   Acetyl-CoA + Undecaprenyl diphosphate galactose-rhamnose-mannose-abequose → CoA + Undecaprenyl diphosphate galactose-rhamnose-mannose-abequose-acetyl  (cytosol)

67. Glucose-1-phosphate thymidylyltransferase (G1PTT), EC 2.7.7.24
   DTTP + D-Glucose 1-phosphate + H+ → DTDPglucose + Diphosphate  (cytosol)
   Genes: WP_017976869.1

68. DTDPglucose 4,6-dehydratase (TDPGDH), EC 4.2.1.46
   DTDPglucose → DTDP-4-dehydro-6-deoxy-D-glucose + H2O  (cytosol)
   Genes: WP_017972789.1 or WP_017973224.1 or WP_017973281.1 or WP_017973413.1 or WP_017975633.1

69. DTDP-4-dehydrorhamnose 3,5-epimerase (TDPDRE), EC 5.1.3.13
   DTDP-4-dehydro-6-deoxy-D-glucose → DTDP-4-dehydro-6-deoxy-L-mannose  (cytosol)
   Genes: WP_017973491.1

70. DTDP-4-dehydrorhamnose reductase (TDPDRR), EC 1.1.1.133
   DTDP-4-dehydro-6-deoxy-L-mannose + H+ + NADPH → DTDP-L-rhamnose + NADP+  (cytosol)
   Genes: WP_017973414.1

71. Rhamnosyl transferase (UDCPRT)
   DTDP-L-rhamnose + Undecaprenyl diphosphate galactose → DTDP + H+ + Undecaprenyl diphosphate galactose-rhamnose  (cytosol)

72. Mannosyl transferase (UDCPMT)
   GDP-D-mannose + Undecaprenyl diphosphate galactose-rhamnose → GDP + H+ + Undecaprenyl diphosphate galactose-rhamnose-mannose  (cytosol)

73. UTP-glucose-1-phosphate uridylyltransferase (irreversible) (GALUi), EC 2.7.7.9
   D-Glucose 1-phosphate + H+ + UTP → Diphosphate + UDPglucose  (cytosol)
   Genes: WP_017973309.1

74. UDPglucose 6-dehydrogenase (UDPGD), EC 1.1.1.22
   H2O + 2 NAD+ + UDPglucose → 3 H+ + 2 NADH + UDP-D-glucuronate  (cytosol)
   Genes: WP_017975648.1 or WP_026152303.1

75. Glutamine-fructose-6-phosphate transaminase (GF6PTA), EC 2.6.1.16
   D-Fructose 6-phosphate + L-Glutamine → D-Glucosamine 6-phosphate + L-Glutamate  (cytosol)
   Genes: WP_017973042.1 or WP_026152740.1

76. Phosphoglucosamine mutase (PGAMT), EC 5.4.2.10
   D-Glucosamine 1-phosphate ⇌ D-Glucosamine 6-phosphate  (cytosol)

77. Glutamate racemase (GLUR), EC 5.1.1.3
   D-Glutamate ⇌ L-Glutamate  (cytosol)
   Genes: WP_017976284.1

78. Mannose-1-phosphate guanylyltransferase (GDP) (MAN1PT2), EC 2.7.7.22
   GDP + H+ + D-Mannose 1-phosphate → GDP-D-mannose + Phosphate  (cytosol)
   Genes: WP_017973427.1

79. GDP-mannose mannosyl hydrolase (GDPMNH)
   GDP-D-mannose + H2O → GDP + H+ + D-Mannose  (cytosol)

80. Myo-inositol 1-phosphatase (MI1PP), EC 3.1.3.25
   H2O + 1D-myo-Inositol 1-phosphate → Myo-Inositol + Phosphate  (cytosol)
   Genes: WP_017976138.1 or WP_017976892.1

81. Undecaprenyl-diphosphatase (UDCPDP)
   H2O + Undecaprenyl diphosphate → H+ + Phosphate + Undecaprenyl phosphate  (cytosol)
   Genes: WP_026152363.1 or WP_085945793.1

82. Undecaprenol-phosphate galactosephosphotransferase (UDCPGT)
   2 H+ + Undecaprenyl phosphate + UDPgalactose → UMP + Undecaprenyl diphosphate galactose  (cytosol)

Genes: WP_017973233.1, WP_017974237.1, WP_017974765.1, WP_017975372.1, WP_026152294.1, WP_017975198.1, WP_026152060.1, WP_017973990.1, WP_026151930.1, WP_085945786.1, WP_017973115.1, WP_017973178.1, WP_017973689.1, WP_017974434.1, WP_017975567.1, WP_017976615.1, WP_017976869.1, WP_017973309.1, WP_017973042.1, WP_026152740.1, WP_017976284.1, WP_017973427.1, WP_017976138.1, WP_017976892.1, WP_017974150.1, WP_017973491.1, WP_017973414.1, WP_017972789.1, WP_017973224.1, WP_017973281.1, WP_017973413.1, WP_017975633.1, WP_017974724.1, WP_085945754.1, WP_026152135.1, WP_017974153.1, WP_017974676.1, WP_017974151.1, WP_017974154.1, WP_083921746.1, WP_026152363.1, WP_085945793.1, WP_017975648.1, WP_026152303.1, WP_017974149.1